Folate transport and metabolism - Paenibacillus beijingensis
KEGG pathway pbj04981
Organism: Paenibacillus beijingensis (Prokaryotes > Bacteria > Bacilli > Paenibacillus)
Projected from a reference pathway through KEGG orthologs, so not all of it need apply to this organism.
Class: Organismal Systems > Digestive system

[Genes]
* VN24_03990: hypothetical protein [K01934; EC 6.3.3.2]
* VN24_23980: dihydrofolate reductase [K00287; EC 1.5.1.3]
* glyA (VN24_07455): serine hydroxymethyltransferase [K00600; EC 2.1.2.1]
* VN24_08310: serine hydroxymethyltransferase [K00600; EC 2.1.2.1]
* VN24_23985: thymidylate synthase [K00560; EC 2.1.1.45]
* mmuM (VN24_07015): homocysteine methyltransferase [K00547; EC 2.1.1.10]
* VN24_24115: methionine synthase [K00548; EC 2.1.1.13]
